Organism: Klebsiella terrigena. Proteins placed by automatic annotation (unreviewed entries).

Sub-pathway: (S)-dihydroorotate from bicarbonate
Step 1 of 3: carbamoyl-phosphate synthase (glutamine-hydrolyzing) (EC 6.3.5.5); carbamoyl-phosphate synthase (ammonia) (EC 6.3.4.16). Genes: carB_1 (NCTC9997_05245, A0A7Z8ZE57)
  hydrogencarbonate + L-glutamine + 2 ATP + H2O = carbamoyl phosphate + L-glutamate + 2 ADP + phosphate + 2 H(+) [RHEA:18633]
  hydrogencarbonate + NH4(+) + 2 ATP = carbamoyl phosphate + 2 ADP + phosphate + 2 H(+) [RHEA:18029]
Step 2 of 3: aspartate carbamoyltransferase (EC 2.1.3.2). Genes: pyrB (NCTC9997_05504, A0A6D1SBX5)
  carbamoyl phosphate + L-aspartate = N-carbamoyl-L-aspartate + phosphate + H(+) [RHEA:20013]
Step 3 of 3: dihydroorotase (EC 3.5.2.3). Genes: pyrC (NCTC9997_04050, A0A1V2BUH7)
  (S)-dihydroorotate + H2O = N-carbamoyl-L-aspartate + H(+) [RHEA:24296]

Sub-pathway: orotate from (S)-dihydroorotate (quinone route)
Step 1 of 1: dihydroorotate dehydrogenase (quinone) (EC 1.3.5.2). Genes: pyrD (NCTC9997_04239, A0A1V2BUD4)
  (S)-dihydroorotate + a quinone = orotate + a quinol [RHEA:30187]

Sub-pathway: UMP from orotate
Step 1 of 2: orotate phosphoribosyltransferase (EC 2.4.2.10). Genes: pyrE (NCTC9997_00429, A0A1V2BNI6)
  orotidine 5'-phosphate + diphosphate = orotate + 5-phospho-alpha-D-ribose 1-diphosphate [RHEA:10380]
Step 2 of 2: orotidine-5'-phosphate decarboxylase (EC 4.1.1.23). Genes: pyrF (NCTC9997_03711, A0A3P8KLZ7)
  orotidine 5'-phosphate + H(+) = UMP + CO2 [RHEA:11596]

Pathway: UMP biosynthesis via de novo pathway (pyrimidine metabolism) in Klebsiella terrigena.
